DNA replication in Dyella thiooxydans

Class: Genetic information processing. Proteins placed by automatic annotation (unreviewed entries).

Member: ribonucleoside-diphosphate reductase (EC 1.17.4.1). Genes: ATSB10_32160 (A0A160N441), ATSB10_32140 (A0A160N4W6)
  a 2'-deoxyribonucleoside 5'-diphosphate + [thioredoxin]-disulfide + H2O = a ribonucleoside 5'-diphosphate + [thioredoxin]-dithiol [RHEA:23252]
